Organism: Sediminicurvatus halobius. Proteins placed by automatic annotation (unreviewed entries).

Member: anhydro-N-acetylmuramic acid kinase (EC 2.7.1.170). Genes: anmK (DEM34_11390, A0A2U2N0Z2)
  1,6-anhydro-N-acetyl-beta-muramate + ATP + H2O = N-acetyl-D-muramate 6-phosphate + ADP + H(+) [RHEA:24952]

Pathway: 1,6-anhydro-N-acetylmuramate degradation (amino-sugar metabolism) in Sediminicurvatus halobius.
